Organism: Catellatospora methionotrophica. Proteins placed by automatic annotation (unreviewed entries).

Sub-pathway: AMP from IMP
Step 1 of 2: adenylosuccinate synthase (EC 6.3.4.4). Genes: purA_1 (Cme02nite_23650, A0A8J3L473), purA_2 (Cme02nite_34020, A0A8J3LIE8)
  IMP + L-aspartate + GTP = N(6)-(1,2-dicarboxyethyl)-AMP + GDP + phosphate + 2 H(+) [RHEA:15753]
Step 2 of 2: adenylosuccinate lyase (EC 4.3.2.2). Genes: Cme02nite_23350 (A0A8J3L455)
  N(6)-(1,2-dicarboxyethyl)-AMP = fumarate + AMP [RHEA:16853]
  (2S)-2-[5-amino-1-(5-phospho-beta-D-ribosyl)imidazole-4-carboxamido]succinate = 5-amino-1-(5-phospho-beta-D-ribosyl)imidazole-4-carboxamide + fumarate [RHEA:23920]

Pathway: AMP biosynthesis via de novo pathway (purine metabolism) in Catellatospora methionotrophica.
